One subsystem of EMBL GEMs Xanthomonas maliensis M97, a genome-scale metabolic model of Xanthomonas maliensis M97: 3 reactions and 1 gene.
The model file names no subsystems; reactions are grouped by the subsystem or pathway that their identifiers have in BiGG, VMH, KEGG or MetaCyc, so a group may be only a fragment of its pathway.

1. Glucan hydrolysis by beta-1,4- and beta-1,3 glucosidase
   249 H2O + Beta-1,3/1,4-glucan (Barley, n=1500, Glc beta1->3,4 Glc) -> 250 Beta-1,3/1,4-glucan (Barley, n=6, Glc beta1->3,4 Glc)  (extracellular space)
   Genes: WP_022972911.1

2. Glucan hydrolysis by beta-1,4- and beta-1,3 glucosidase
   309 H2O + Beta-1,3/1,4-glucan (Barley, n=1500, Glc beta1->3,4 Glc) -> 180 Beta-1,3/1,4-glucan (Barley, n=4, Glc beta1->3,4 Glc) + 130 Beta-1,3/1,4-glucan (Barley, n=6, Glc beta1->3,4 Glc)  (extracellular space)
   Genes: WP_022972911.1

3. Glucan hydrolysis by beta-1,4- and beta-1,3 glucosidase
   374 H2O + Beta-1,3/1,4-glucan (Barley, n=1500, Glc beta1->3,4 Glc) -> 375 Beta-1,3/1,4-glucan (Barley, n=4, Glc beta1->3,4 Glc)  (extracellular space)
   Genes: WP_022972911.1

Subsystem: Glucan Metabolism